# Nonribosomal peptide structures - Candidatus Fermentithermobacillus carboniphilus
KEGG pathway fcz01054
Organism: Candidatus Fermentithermobacillus carboniphilus (Prokaryotes > Bacteria > other Bacillota > Fermentithermobacillus)
Projected from a reference pathway through KEGG orthologs, so not all of it need apply to this organism.
Only part of this genome's gene assignments is listed here.
Class: Metabolism > Metabolism of terpenoids and polyketides

[Genes]
* IMF26_11045: amino acid racemase [K01779; EC 5.1.1.13]
